Archaeal ribosomal proteins in Candidatus Nitrososphaera gargensis Ga9.2

Genome GCF_000303155.1 (Nitrososphaerota); 28 of 33 orthologous groups present.

- Rpl7Ae, Ribosomal protein L7Ae (RNA K-turn-binding protein) (COG1358): NGAR_RS13260 (WP_148681467.1, 128 aa)
- RPP1A, Ribosomal protein L12E/L44/L45/RPP1/RPP2 (COG2058): NGAR_RS14170 (WP_015020470.1, 104 aa)
- RPL13, Ribosomal protein L13E (COG4352): NGAR_RS12335 (WP_015020082.1, 75 aa)
- RPL15A, Ribosomal protein L15E (COG1632): NGAR_RS12550 (WP_148681430.1, 152 aa)
- RPL18A, Ribosomal protein L18E (COG1727): NGAR_RS11200 (WP_015019851.1, 117 aa)
- RPL19A, Ribosomal protein L19E (COG2147): NGAR_RS10820 (WP_015019774.1, 148 aa)
- RPL21A, Ribosomal protein L21E (COG2139): NGAR_RS11845 (WP_015019979.1, 108 aa)
- RPL24A, Ribosomal protein L24E (COG2075): NGAR_RS13250 (WP_015020283.1, 71 aa), NGAR_RS15705 (WP_015020797.1, 80 aa)
- RPL30E, Ribosomal protein L30E (COG1911): NGAR_RS00750 (WP_015017679.1, 105 aa)
- RPL31A, Ribosomal protein L31E (COG2097): NGAR_RS05865 (WP_015018754.1, 133 aa)
- Rpl32e, Ribosomal protein L32E (COG1717): NGAR_RS10825 (WP_015019775.1, 141 aa)
- RPL43A, Ribosomal protein L37AE/L43A (COG1997): NGAR_RS11170 (WP_015019844.1, 76 aa)
- RPL37A, Ribosomal protein L37E (COG2126): NGAR_RS10580 (WP_015019729.1, 56 aa)
- RPL39, Ribosomal protein L39E (COG2167): NGAR_RS18375 (WP_228369309.1, 87 aa)
- RPL40A, Ribosomal protein L40E (COG1552): NGAR_RS06500 (WP_015018879.1, 55 aa)
- RPL42A, Ribosomal protein L44E (COG1631): NGAR_RS00475 (WP_015017622.1, 90 aa)
- RPS3A, Ribosomal protein S3AE (COG1890): NGAR_RS08300 (WP_015019247.1, 231 aa)
- RPS4A, Ribosomal protein S4E (COG1471): NGAR_RS08115 (WP_015019211.1, 237 aa)
- RPS6A, Ribosomal protein S6E (S10) (COG2125): NGAR_RS02685 (WP_015018070.1, 139 aa)
- RPS8A, Ribosomal protein S8E (COG2007): NGAR_RS07070 (WP_015018996.1, 134 aa)
- RPS17A, Ribosomal protein S17E (COG1383): NGAR_RS09730 (WP_015019542.1, 83 aa)
- RPS19A, Ribosomal protein S19E (S16A) (COG2238): NGAR_RS00585 (WP_015017645.1, 151 aa)
- RPS24A, Ribosomal protein S24E (COG2004): NGAR_RS12675 (WP_015020155.1, 129 aa)
- RPS26B, Ribosomal protein S26e (COG4830): NGAR_RS07705 (WP_015019123.1, 95 aa)
- RPS27ae, Ribosomal protein S27AE (COG1998): NGAR_RS12670 (WP_015020154.1, 69 aa)
- RPS27A, Ribosomal protein S27E (COG2051): NGAR_RS00480 (WP_015017623.1, 66 aa)
- RPS28A, Ribosomal protein S28E/S33 (COG2053): NGAR_RS13255 (WP_015020284.1, 71 aa)
- RPS30, Ribosomal protein S30 (COG4919): NGAR_RS08645 (WP_015019316.1, 60 aa)
Not found in this genome: RPL14A (COG2163), RPL20A (COG2157), RPL34A (COG2174), Rpl35A (COG2451), RPS25 (COG4901)
